Pathway: Valine, leucine and isoleucine degradation - Pseudomonas alloputida
KEGG pathway pald00280
Organism: Pseudomonas alloputida (Prokaryotes > Bacteria > other Gammaproteobacteria > Pseudomonas)
Genes are placed on KEGG's reference pathway by orthology. The organism may not use every step.
Class: Metabolism > Amino acid metabolism

[Leucine degradation, leucine => acetoacetate + acetyl-CoA (module M00036, complete in this genome)]
(1) L-Leucine <=> 4-Methyl-2-oxopentanoate. L-Leucine + 2-Oxoglutarate <=> 4-Methyl-2-oxopentanoate + L-Glutamate (R01090, EC 2.6.1.42). Catalysed by branched-chain amino acid aminotransferase: LU682_012460.
(2) 4-Methyl-2-oxopentanoate + Enzyme N6-(lipoyl)lysine => [Dihydrolipoyllysine-residue (2-methylpropanoyl)transferase] S-(3-methylbutanoyl)dihydrolipoyllysine. 4-Methyl-2-oxopentanoate + Thiamin diphosphate <=> 3-Methyl-1-hydroxybutyl-ThPP + CO2 (R07601, EC 1.2.4.4). Catalysed by 2-oxoisovalerate dehydrogenase E1 component subunit alpha: LU682_008000; 2-oxoisovalerate dehydrogenase E1 component subunit beta: LU682_007995. Then: 3-Methyl-1-hydroxybutyl-ThPP + Enzyme N6-(lipoyl)lysine <=> [Dihydrolipoyllysine-residue (2-methylpropanoyl)transferase] S-(3-methylbutanoyl)dihydrolipoyllysine + Thiamin diphosphate (R07602, EC 1.2.4.4). Catalysed by 2-oxoisovalerate dehydrogenase E1 component subunit alpha: LU682_008000; 2-oxoisovalerate dehydrogenase E1 component subunit beta: LU682_007995.
(3) [Dihydrolipoyllysine-residue (2-methylpropanoyl)transferase] S-(3-methylbutanoyl)dihydrolipoyllysine => 3-Methylbutanoyl-CoA + Enzyme N6-(dihydrolipoyl)lysine. 3-Methylbutanoyl-CoA + Enzyme N6-(dihydrolipoyl)lysine <=> CoA + [Dihydrolipoyllysine-residue (2-methylpropanoyl)transferase] S-(3-methylbutanoyl)dihydrolipoyllysine (R04097, EC 2.3.1.168). Catalysed by 2-oxoisovalerate dehydrogenase E2 component (dihydrolipoyl transacylase): LU682_007990.
(4) Enzyme N6-(dihydrolipoyl)lysine => Enzyme N6-(lipoyl)lysine. Enzyme N6-(dihydrolipoyl)lysine + NAD+ <=> Enzyme N6-(lipoyl)lysine + NADH + H+ (R07618, EC 1.8.1.4). Catalysed by dihydrolipoyl dehydrogenase: lpdA (LU682_029415), lpdA (LU682_007985), lpdA (LU682_009175).
(5) From the product of step 3: 3-Methylbutanoyl-CoA => 3-Methylcrotonyl-CoA. 3-Methylbutanoyl-CoA + FAD <=> 3-Methylcrotonyl-CoA + FADH2 (R04095, EC 1.3.8.4, 1.3.8.7). Catalysed by acyl-CoA dehydrogenase: LU682_016665, LU682_018795, LU682_011565; isovaleryl-CoA dehydrogenase: LU682_009745.
(6) 3-Methylcrotonyl-CoA => 3-Methylglutaconyl-CoA. ATP + 3-Methylcrotonyl-CoA + HCO3- <=> ADP + Orthophosphate + 3-Methylglutaconyl-CoA (R04138, EC 6.4.1.4). Catalysed by 3-methylcrotonyl-CoA carboxylase alpha subunit: LU682_009730; 3-methylcrotonyl-CoA carboxylase beta subunit: LU682_009740.
(7) 3-Methylglutaconyl-CoA <=> (S)-3-Hydroxy-3-methylglutaryl-CoA. (S)-3-Hydroxy-3-methylglutaryl-CoA <=> 3-Methylglutaconyl-CoA + H2O (R02085, EC 4.2.1.18). Catalysed by methylglutaconyl-CoA hydratase: LU682_009735.
(8) (S)-3-Hydroxy-3-methylglutaryl-CoA => Acetoacetate. (S)-3-Hydroxy-3-methylglutaryl-CoA <=> Acetyl-CoA + Acetoacetate (R01360, EC 4.1.3.4). Catalysed by hydroxymethylglutaryl-CoA lyase: LU682_012315, LU682_013045.

[Further reactions]
- L-Leucine <=> 4-Methyl-2-oxopentanoate. L-Leucine + H2O + NAD+ <=> 4-Methyl-2-oxopentanoate + Ammonia + NADH + H+ (R01088, EC 1.4.1.9). Catalysed by leucine dehydrogenase: LU682_025165.
- 3-Methyl-2-oxobutanoic acid + Thiamin diphosphate => 2-Methyl-1-hydroxypropyl-ThPP. 3-Methyl-2-oxobutanoic acid + Thiamin diphosphate <=> 2-Methyl-1-hydroxypropyl-ThPP + CO2 (R07599, EC 1.2.4.4). Catalysed by 2-oxoisovalerate dehydrogenase E1 component subunit alpha: LU682_008000; 2-oxoisovalerate dehydrogenase E1 component subunit beta: LU682_007995.
- 2-Methyl-1-hydroxypropyl-ThPP + Enzyme N6-(lipoyl)lysine <=> [Dihydrolipoyllysine-residue (2-methylpropanoyl)transferase] S-(2-methylpropanoyl)dihydrolipoyllysine + Thiamin diphosphate (R07600, EC 1.2.4.4). Catalysed by 2-oxoisovalerate dehydrogenase E1 component subunit alpha: LU682_008000; 2-oxoisovalerate dehydrogenase E1 component subunit beta: LU682_007995.
- (S)-3-Methyl-2-oxopentanoic acid + Thiamin diphosphate => 2-Methyl-1-hydroxybutyl-ThPP. (S)-3-Methyl-2-oxopentanoic acid + Thiamin diphosphate <=> 2-Methyl-1-hydroxybutyl-ThPP + CO2 (R07603, EC 1.2.4.4). Catalysed by 2-oxoisovalerate dehydrogenase E1 component subunit alpha: LU682_008000; 2-oxoisovalerate dehydrogenase E1 component subunit beta: LU682_007995.
- Enzyme N6-(lipoyl)lysine + 2-Methyl-1-hydroxybutyl-ThPP => [Dihydrolipoyllysine-residue (2-methylpropanoyl)transferase] S-(2-methylbutanoyl)dihydrolipoyllysine + Thiamin diphosphate. 2-Methyl-1-hydroxybutyl-ThPP + Enzyme N6-(lipoyl)lysine <=> [Dihydrolipoyllysine-residue (2-methylpropanoyl)transferase] S-(2-methylbutanoyl)dihydrolipoyllysine + Thiamin diphosphate (R07604, EC 1.2.4.4). Catalysed by 2-oxoisovalerate dehydrogenase E1 component subunit alpha: LU682_008000; 2-oxoisovalerate dehydrogenase E1 component subunit beta: LU682_007995.
- [Dihydrolipoyllysine-residue (2-methylpropanoyl)transferase] S-(2-methylbutanoyl)dihydrolipoyllysine => (S)-2-Methylbutanoyl-CoA + Enzyme N6-(dihydrolipoyl)lysine. (S)-2-Methylbutanoyl-CoA + Enzyme N6-(dihydrolipoyl)lysine <=> CoA + [Dihydrolipoyllysine-residue (2-methylpropanoyl)transferase] S-(2-methylbutanoyl)dihydrolipoyllysine (R03174, EC 2.3.1.168). Catalysed by 2-oxoisovalerate dehydrogenase E2 component (dihydrolipoyl transacylase): LU682_007990.
- (S)-2-Methylbutanoyl-CoA => 2-Methylbut-2-enoyl-CoA. (S)-2-Methylbutanoyl-CoA + Acceptor <=> 2-Methylbut-2-enoyl-CoA + Reduced acceptor (R03172, EC 1.3.8.1, 1.3.8.7). Catalysed by butyryl-CoA dehydrogenase: LU682_019860; acyl-CoA dehydrogenase: LU682_016665, LU682_018795, LU682_011565.
- 2-Methylbut-2-enoyl-CoA => (2S,3S)-3-Hydroxy-2-methylbutanoyl-CoA. (2S,3S)-3-Hydroxy-2-methylbutanoyl-CoA <=> 2-Methylbut-2-enoyl-CoA + H2O (R04204, EC 4.2.1.17). Catalysed by enoyl-CoA hydratase: paaF (LU682_014065), LU682_019855; 3-hydroxyacyl-CoA dehydrogenase / enoyl-CoA hydratase / 3-hydroxybutyryl-CoA epimerase / enoyl-CoA isomerase: fadB (LU682_020270).
- (2S,3S)-3-Hydroxy-2-methylbutanoyl-CoA <=> 2-Methylacetoacetyl-CoA. (2S,3S)-3-Hydroxy-2-methylbutanoyl-CoA + NAD+ <=> 2-Methylacetoacetyl-CoA + NADH + H+ (R04203, EC 1.1.1.35). Catalysed by 3-hydroxyacyl-CoA dehydrogenase / enoyl-CoA hydratase / 3-hydroxybutyryl-CoA epimerase / enoyl-CoA isomerase: fadB.
- 2-Methylacetoacetyl-CoA => Propanoyl-CoA + Acetyl-CoA. Propanoyl-CoA + Acetyl-CoA <=> CoA + 2-Methylacetoacetyl-CoA (R00927, EC 2.3.1.16). Catalysed by acetyl-CoA acyltransferase: fadA (LU682_020265), LU682_020745.
- Acetyl-CoA <=> Acetoacetyl-CoA. 2 Acetyl-CoA <=> CoA + Acetoacetyl-CoA (R00238, EC 2.3.1.16, 2.3.1.9). Catalysed by acetyl-CoA C-acetyltransferase: LU682_025270, LU682_003085, LU682_011415, LU682_013240, LU682_019865, LU682_020745; acetyl-CoA acyltransferase: fadA, LU682_020745.
- [Dihydrolipoyllysine-residue (2-methylpropanoyl)transferase] S-(2-methylpropanoyl)dihydrolipoyllysine => 2-Methylpropanoyl-CoA + Enzyme N6-(dihydrolipoyl)lysine. 2-Methylpropanoyl-CoA + Enzyme N6-(dihydrolipoyl)lysine <=> CoA + [Dihydrolipoyllysine-residue (2-methylpropanoyl)transferase] S-(2-methylpropanoyl)dihydrolipoyllysine (R02662, EC 2.3.1.168). Catalysed by 2-oxoisovalerate dehydrogenase E2 component (dihydrolipoyl transacylase): LU682_007990.
- 2-Methylpropanoyl-CoA => 2-Methylprop-2-enoyl-CoA. 2-Methylpropanoyl-CoA + Acceptor <=> 2-Methylprop-2-enoyl-CoA + Reduced acceptor (R02661, EC 1.3.8.1, 1.3.8.7). Catalysed by butyryl-CoA dehydrogenase: LU682_019860; acyl-CoA dehydrogenase: LU682_016665, LU682_018795, LU682_011565.
- 2-Methylprop-2-enoyl-CoA => (S)-3-Hydroxyisobutyryl-CoA. 2-Methylprop-2-enoyl-CoA + H2O <=> (S)-3-Hydroxyisobutyryl-CoA (R04224, EC 4.2.1.17). Catalysed by enoyl-CoA hydratase: paaF, LU682_019855; 3-hydroxyacyl-CoA dehydrogenase / enoyl-CoA hydratase / 3-hydroxybutyryl-CoA epimerase / enoyl-CoA isomerase: fadB.
- (S)-3-Hydroxyisobutyrate <=> (S)-Methylmalonate semialdehyde. (S)-3-Hydroxyisobutyrate + NAD+ <=> (S)-Methylmalonate semialdehyde + NADH + H+ (R05066, EC 1.1.1.31). Catalysed by 3-hydroxyisobutyrate dehydrogenase: mmsB (LU682_025425).
- (S)-Methylmalonate semialdehyde => Methylmalonate. (S)-Methylmalonate semialdehyde + NAD+ + H2O <=> Methylmalonate + NADH + H+ (R03869, EC 1.2.1.3). Catalysed by aldehyde dehydrogenase (NAD+): LU682_013865.
- 3-Methylcrotonyl-CoA <=> 3-Hydroxyisovaleryl-CoA. 3-Hydroxyisovaleryl-CoA <=> 3-Methylcrotonyl-CoA + H2O (R04137, EC 4.2.1.17). Catalysed by enoyl-CoA hydratase: paaF, LU682_019855; 3-hydroxyacyl-CoA dehydrogenase / enoyl-CoA hydratase / 3-hydroxybutyryl-CoA epimerase / enoyl-CoA isomerase: fadB.
- Acetoacetate <=> Acetoacetyl-CoA. Succinyl-CoA + Acetoacetate <=> Succinate + Acetoacetyl-CoA (R00410, EC 2.8.3.5). Catalysed by 3-oxoacid CoA-transferase subunit A: LU682_014930; 3-oxoacid CoA-transferase subunit B: LU682_014925.
- L-Valine <=> 3-Methyl-2-oxobutanoic acid. L-Valine + 2-Oxoglutarate <=> 3-Methyl-2-oxobutanoic acid + L-Glutamate (R01214, EC 2.6.1.42). Catalysed by branched-chain amino acid aminotransferase: LU682_012460.
- L-Valine <=> 3-Methyl-2-oxobutanoic acid. L-Valine + H2O + NAD+ <=> 3-Methyl-2-oxobutanoic acid + Ammonia + NADH + H+ (R01434, EC 1.4.1.9). Catalysed by leucine dehydrogenase: LU682_025165.
- 2-Methyl-3-oxopropanoate => Propanoyl-CoA. 2-Methyl-3-oxopropanoate + CoA + NAD+ <=> Propanoyl-CoA + CO2 + NADH + H+ (R00922, EC 1.2.1.27). Catalysed by malonate-semialdehyde dehydrogenase (acetylating) / methylmalonate-semialdehyde dehydrogenase: LU682_025430, LU682_003165.
- L-Isoleucine <=> (S)-3-Methyl-2-oxopentanoic acid. L-Isoleucine + 2-Oxoglutarate <=> (S)-3-Methyl-2-oxopentanoic acid + L-Glutamate (R02199, EC 2.6.1.42). Catalysed by branched-chain amino acid aminotransferase: LU682_012460.
- L-3-Aminoisobutanoate <=> (S)-Methylmalonate semialdehyde. L-Alanine + (S)-Methylmalonate semialdehyde <=> Pyruvate + L-3-Aminoisobutanoate (R04187, EC 2.6.1.18). Catalysed by beta-alanine--pyruvate transaminase: LU682_003160.

[Modules complete in this genome]
- Leucine degradation, leucine => acetoacetate + acetyl-CoA (M00036)
